Organism: Zoogloeaceae bacteirum Par-f-2, genome GCA_003054515.1 (Betaproteobacteria); 10 of 18 orthologous groups of one pathway present.

- GpsA, Glycerol-3-phosphate dehydrogenase (COG0240; EC 1.1.1.94): C3497_03580 (AVZ78633.1, 327 aa)
- Idi, Isopentenyldiphosphate isomerase (COG1443; EC 5.3.3.2): C3497_08760 (AVZ79519.1, 283 aa)
- LldD, Isopentenyl-diphosphate delta-isomerase (COG1304; EC 5.3.3.2): C3497_00725 (AVZ78151.1, 389 aa), C3497_07680 (AVZ79332.1, 365 aa)
- Dxr, 1-deoxy-D-xylulose 5-phosphate reductoisomerase (COG0743; EC 1.1.1.267): C3497_07345 (AVZ79269.1, 396 aa)
- IspA, Geranylgeranyl pyrophosphate synthase (COG0142; EC 2.5.1.10): C3497_03840 (AVZ78677.1, 299 aa), C3497_04880 (AVZ80662.1, 322 aa)
- IspD, 2-C-methyl-D-erythritol 4-phosphate cytidylyltransferase (COG1211; EC 2.7.7.60): C3497_06530 (AVZ79125.1, 233 aa)
- IspE, 4-diphosphocytidyl-2-C-methyl-D-erythritol 2-phosphate synthase (COG1947; EC 2.7.1.148): C3497_02550 (AVZ78469.1, 283 aa)
- IspF, 2-C-methyl-D-erythritol 2,4-cyclodiphosphate synthase (COG0245; EC 4.6.1.12): C3497_06535 (AVZ79126.1, 163 aa)
- IspG, 4-hydroxy-3-methylbut-2-enyl diphosphate synthase IspG/GcpE (COG0821; EC 1.17.7.1;EC 1.17.7.3): C3497_02785 (AVZ78509.1, 416 aa)
- IspH, 4-Hydroxy-3-methylbut-2-enyl diphosphate reductase IspH (COG0761; EC 1.17.7.4): C3497_03855 (AVZ78680.1, 312 aa)
Not found in this genome: GlpA (COG0578), DAK1 (COG2376), GldA (COG0371), PksG (COG3425), HMG1 (COG1257), ERG12 (COG1577), ERG8 (COG3890), MVD1 (COG3407)

Pathway or system: Isoprenoid biosynthesis.
